# Solute transport > primary active transport > P-type ATPase superfamily > P4 family

Organism: Arabidopsis thaliana
Source: MapMan bin assignment (MapMan store resource 532)

Solute transport > primary active transport > P-type ATPase superfamily > P4 family > phospholipid flippase complex (17):
ACA.l, ALA1, ALA2, ALA3, ALIS1, ALIS5, AT1G16360, AT1G17500, AT1G26130, AT1G54280, AT1G54320, AT1G68710, AT1G72700, AT3G13900, AT3G25610, AT3G27870, AT5G46150

Identifier: 24.1.2.4
Parent bin: Solute transport > primary active transport > P-type ATPase superfamily
Child terms with annotated genes: Solute transport > primary active transport > P-type ATPase superfamily > P4 family > phospholipid flippase complex (17)
